7-cyano-7-deazaguanine biosynthesis in Leptospira alexanderi serovar Manhao 3 str. L 60

Class: Purine metabolism. Proteins placed by automatic annotation (unreviewed entries).

Member: 6-carboxytetrahydropterin synthase (EC 4.1.2.50). Genes: LEP1GSC062_3350 (V6I011), LEP1GSC062_3349 (V6I7J0), queD (LEP1GSC062_3798, V6I8W3)
  7,8-dihydroneopterin 3'-triphosphate + H2O = 6-carboxy-5,6,7,8-tetrahydropterin + triphosphate + acetaldehyde + 2 H(+) [RHEA:27966]
Member: 7-carboxy-7-deazaguanine synthase (EC 4.3.99.3). Genes: queE (LEP1GSC062_2524, V6I0C3)
  6-carboxy-5,6,7,8-tetrahydropterin + H(+) = 7-carboxy-7-carbaguanine + NH4(+) [RHEA:27974]
Member: 7-cyano-7-deazaguanine synthase (EC 6.3.4.20). Genes: queC (LEP1GSC062_3799, V6I1P6)
  7-carboxy-7-carbaguanine + NH4(+) + 2 ATP = 7-cyano-7-carbaguanine + 2 AMP + 2 diphosphate + 2 H(+) [RHEA:27982]
